pyrimidine salvage pathway

Organism: Miscanthus sinensis
Source: MsinensisCyc enzyme list, placed on PMN pathways by enzyme name (computationally predicted pathway/genome database)

Steps:
1. uridine + H2O => D-ribofuranose + uracil (EC 3.2.2.3; URIDINE-NUCLEOSIDASE-RXN)
   enzyme: uridine nucleosidase, encoded by Misin07G269800, Misin03G181800, Misin13G148900
   follows step 3
2. 5-phospho-α-D-ribose 1-diphosphate + uracil => diphosphate + UMP (EC 2.4.2.9; URACIL-PRIBOSYLTRANS-RXN)
   enzyme: uracil phosphoribosyltransferase, encoded by Misin16G155700, Misin07G000900, Misin07G000100, MisinT408100, Misin07G153700, Misin07G260100, Misin12G140700, Misin15G206600, Misin04G239700, Misin03G216600, Misin14G148900, Misin13G161800, Misin13G161700, Misin17G166400, Misin11G133700
3. UMP + H2O => uridine + phosphate (EC 3.1.3.5; RXNQT-4150)
   no enzyme is linked to this step in the database
   follows step 4
4. uridine + GTP => H+ + UMP + GDP (EC 2.7.1.48; URKI-RXN)
   no enzyme is linked to this step in the database

Genes (18): Misin07G269800, Misin03G181800, Misin13G148900, Misin16G155700, Misin07G000900, Misin07G000100, MisinT408100, Misin07G153700, Misin07G260100, Misin12G140700, Misin15G206600, Misin04G239700, Misin03G216600, Misin14G148900, Misin13G161800, Misin13G161700, Misin17G166400, Misin11G133700

Identifier: PWYQT-4445
Pathway class: Pyrimidine Nucleotide Biosynthesis
Linked pathways: 5-phospho-α-D-ribose 1-diphosphate -> PRPP biosynthesis; UMP -> UMP biosynthesis I

Summary (from the reference record of this pathway):
General background: Pyrimidine nucleotide are essential compounds required in a plethora of metabolic events that ensure normal growth, development and reproduction of plants [PMID 16669783]. As true for the nucleotides fabricated in the superpathway of purine nucleotides de novo biosynthesis I pyrimidines are produced in a energy consuming biosynthetic pathway (see UMP biosynthesis), hence plants have developed ways to recycle nucleosides and components in metabolic low-cost pathways such as in the pyrimidine salvage pathway (this pathway). It appears that a tight correlation exists in plants which connects pyrimidine de novo biosynthesis and salvage pathway in a coordinately regulated manner [PMID 15820655]. When cells are at rest the demand for nucleotides can be generally satisfied by reusing preformed nucleosides and bases through the corresponding salvage pathways. It has also been reported that in time of high requisition such as germination, pollen tube growth, flowering, and seed set the salvage pathway appears to be the preferred source for nucleotide production during the first few hours which only later on switches over to the de novo biosynthesis of pyrimidine nucleotides [PMID 14977572]. About the pathway: Uridine 5'-monophosphate (UMP) is the end product of the de novo biosynthesis. UMP can be recycled via two compounds involved in pyrimidine metabolism, i.e. the base uracil and the nucleoside uridine. Uracil is the only base that can be directly reused whereas pyrimidine nucleosides such as uridine and cytidine are restored to their corresponding nucleotides UMP and CMP, respectively [PMID 5075284]. The only enzyme that has been functionally characterized in the Arabidopsis pathway is the bi-functional uridine kinase/ uracil phosphoribosyltransferase (AtUK/UPRT1). The uridine kinase activity was found in the N-terminal region of the gene whereas the uracil phosphoribosyltransferase activity was located in the C-terminal region. The molecular function of UK, i.e. catalyzing the formation of uridine 5'-monophosphate (UMP) from uridine and adenine 5'-triphosphate (ATP) and UPRT, i.e. catalyzing the formation of UMP from uracil and phosphoribosyl-α-1-pyrophosphate (PRPP), respectively was confirmed in mutants and double mutants of E. coli [PMID 17143579]. It has been shown that certain enzymes involved in salvage pathways e.g. uracil phosphoribosyltransferase (UPRT) exist in small gene families in plants with the isoforms being differentially expressed either in the cytosol or plastids [PMID 15806101] [PMID 14593172]. The two other enzymes of the Arabidopsis pyrimidine salvage pathway, i.e. the pyrimidin specific 5'-nucleotidase (EC 3.1.3.5) and the uridine nucleosidase (EC 3.2.2.3) have not yet been cloned and remain to be characterized.
